O-Antigen nucleotide sugar biosynthesis - Veillonella parvula
KEGG pathway vpr00541
Organism: Veillonella parvula (Prokaryotes > Bacteria > other Bacillota > Veillonella)
Genes are placed on KEGG's reference pathway by orthology. The organism may not use every step.
Class: Metabolism > Glycan biosynthesis and metabolism

[ADP-LDmanHep biosynthesis, sedoheptulose-7P => ADP-LDmanHep (module M00064, complete in this genome)]
1) Sedoheptulose 7-phosphate <=> D-glycero-beta-D-manno-Heptose 7-phosphate (R05645, EC 5.3.1.28). Catalysed by D-sedoheptulose 7-phosphate isomerase: Vpar_0755.
2) D-glycero-beta-D-manno-Heptose 7-phosphate => D-glycero-beta-D-manno-Heptose 1,7-bisphosphate. ATP + D-glycero-beta-D-manno-Heptose 7-phosphate <=> ADP + D-glycero-beta-D-manno-Heptose 1,7-bisphosphate (R05646, EC 2.7.1.167). Catalysed by D-beta-D-heptose 7-phosphate kinase / D-beta-D-heptose 1-phosphate adenosyltransferase: Vpar_0756.
3) D-glycero-beta-D-manno-Heptose 1,7-bisphosphate => D-glycero-beta-D-manno-Heptose 1-phosphate. D-glycero-beta-D-manno-Heptose 1,7-bisphosphate + H2O <=> D-glycero-beta-D-manno-Heptose 1-phosphate + Orthophosphate (R05647, EC 3.1.3.82). Catalysed by D-glycero-D-manno-heptose 1,7-bisphosphate phosphatase: Vpar_0758.
4) D-glycero-beta-D-manno-Heptose 1-phosphate => ADP-D-glycero-beta-D-manno-heptose. ATP + D-glycero-beta-D-manno-Heptose 1-phosphate <=> Diphosphate + ADP-D-glycero-beta-D-manno-heptose (R05644, EC 2.7.7.70). Catalysed by D-beta-D-heptose 7-phosphate kinase / D-beta-D-heptose 1-phosphate adenosyltransferase: Vpar_0756.
5) ADP-D-glycero-beta-D-manno-heptose <=> ADP-L-glycero-beta-D-manno-heptose (R05176, EC 5.1.3.20). Catalysed by ADP-L-glycero-D-manno-heptose 6-epimerase: Vpar_0757.

[CMP-KDO biosynthesis, ribulose-5P => CMP-KDO (module M00063, complete in this genome)]
1) D-Ribulose 5-phosphate <=> D-Arabinose 5-phosphate. D-Arabinose 5-phosphate <=> D-Ribulose 5-phosphate (R01530, EC 5.3.1.13). Catalysed by arabinose-5-phosphate isomerase: Vpar_0544.
2) D-Arabinose 5-phosphate => 3-Deoxy-D-manno-octulosonate 8-phosphate. 3-Deoxy-D-manno-octulosonate 8-phosphate + Orthophosphate <=> Phosphoenolpyruvate + D-Arabinose 5-phosphate + H2O (R03254, EC 2.5.1.55). Catalysed by 2-dehydro-3-deoxyphosphooctonate aldolase (KDO 8-P synthase): Vpar_0543.
3) 3-Deoxy-D-manno-octulosonate 8-phosphate => 3-Deoxy-D-manno-octulosonate. 3-Deoxy-D-manno-octulosonate 8-phosphate + H2O <=> 3-Deoxy-D-manno-octulosonate + Orthophosphate (R03350, EC 3.1.3.45). Catalysed by 3-deoxy-D-manno-octulosonate 8-phosphate phosphatase (KDO 8-P phosphatase): Vpar_0545.
4) 3-Deoxy-D-manno-octulosonate => CMP-3-deoxy-D-manno-octulosonate. CTP + 3-Deoxy-D-manno-octulosonate <=> Diphosphate + CMP-3-deoxy-D-manno-octulosonate (R03351, EC 2.7.7.38). Catalysed by 3-deoxy-manno-octulosonate cytidylyltransferase (CMP-KDO synthetase): Vpar_0542.

[GDP-DDmanHep biosynthesis, sedoheptulose-7P => GDP-DDmanHep (module M01028, partly present)]
1) Sedoheptulose 7-phosphate <=> D-glycero-alpha-D-manno-Heptose 7-phosphate (R09769, EC 5.3.1.28). Catalysed by D-sedoheptulose 7-phosphate isomerase: Vpar_0755.
2) D-glycero-alpha-D-manno-Heptose 7-phosphate => D-glycero-alpha-D-manno-Heptose 1,7-bisphosphate. Reaction R09770. No gene is listed for this step.
3) D-glycero-alpha-D-manno-Heptose 1,7-bisphosphate => D-glycero-alpha-D-manno-Heptose 1-phosphate. D-glycero-alpha-D-manno-Heptose 1,7-bisphosphate + H2O <=> D-glycero-alpha-D-manno-Heptose 1-phosphate + Orthophosphate (R09771, EC 3.1.3.83). Catalysed by D-glycero-D-manno-heptose 1,7-bisphosphate phosphatase: Vpar_0758.
4) D-glycero-alpha-D-manno-Heptose 1-phosphate => GDP-D-glycero-alpha-D-manno-heptose. Reaction R09772. No gene is listed for this step.

[Further reactions]
- UDP-glucose => UDP-glucuronate. UDP-glucose + H2O + 2 NAD+ <=> UDP-glucuronate + 2 NADH + 2 H+ (R00286, EC 1.1.1.22). Catalysed by UDPglucose 6-dehydrogenase: Vpar_0683.
- UDP-2-acetamido-4-dehydro-2,6-dideoxyglucose => UDP-2-acetamido-4-amino-2,4,6-trideoxy-D-galactose. UDP-2-acetamido-4-dehydro-2,6-dideoxyglucose + L-Glutamate <=> UDP-2-acetamido-4-amino-2,4,6-trideoxy-D-galactose + 2-Oxoglutarate (R13442, EC 2.6.1.-). Catalysed by UDP-4-amino-4,6-dideoxy-N-acetyl-beta-L-altrosamine / UDP-2-acetamido-4-dehydro-2,6-dideoxyglucose transaminase: Vpar_0672.
- UDP-N-acetyl-alpha-D-glucosamine <=> UDP-N-acetyl-D-mannosamine (R00420, EC 5.1.3.14). Catalysed by UDP-N-acetylglucosamine 2-epimerase (non-hydrolysing): Vpar_1541.
- D-Glucose 1-phosphate <=> UDP-glucose. UTP + D-Glucose 1-phosphate <=> Diphosphate + UDP-glucose (R00289, EC 2.7.7.9). Catalysed by UTP--glucose-1-phosphate uridylyltransferase: Vpar_0648.
- N-Acetyl-alpha-D-glucosamine 1-phosphate => UDP-N-acetyl-alpha-D-glucosamine. UTP + N-Acetyl-alpha-D-glucosamine 1-phosphate <=> Diphosphate + UDP-N-acetyl-alpha-D-glucosamine (R00416, EC 2.7.7.23). Catalysed by bifunctional UDP-N-acetylglucosamine pyrophosphorylase / glucosamine-1-phosphate N-acetyltransferase: Vpar_0607.

[Modules complete in this genome]
- CMP-KDO biosynthesis, ribulose-5P => CMP-KDO (M00063)
- ADP-LDmanHep biosynthesis, sedoheptulose-7P => ADP-LDmanHep (M00064)
